Ubiquinone and other terpenoid-quinone biosynthesis - Paenibacillus algicola
KEGG pathway palo00130
Organism: Paenibacillus algicola (Prokaryotes > Bacteria > Bacilli > Paenibacillus)
Projected from a reference pathway through KEGG orthologs, so not all of it need apply to this organism.
Class: Metabolism > Metabolism of cofactors and vitamins

Menaquinone biosynthesis, futalosine pathway (module M00930, partly present)
1) Chorismate => 3-[(1-Carboxyvinyl)oxy]benzoate. Chorismate <=> 3-[(1-Carboxyvinyl)oxy]benzoate + H2O (R10666, EC 4.2.1.151). Catalysed by chorismate dehydratase: E6C60_1847.
2) 3-[(1-Carboxyvinyl)oxy]benzoate => 6-Amino-6-deoxyfutalosine. S-Adenosyl-L-methionine + 3-[(1-Carboxyvinyl)oxy]benzoate + H2O <=> 6-Amino-6-deoxyfutalosine + L-Methionine + HCO3- (R10667, EC 2.5.1.120). Catalysed by aminodeoxyfutalosine synthase: E6C60_3453.
3) 6-Amino-6-deoxyfutalosine => Futalosine. Reaction R10695. No gene is listed for this step.
4) Futalosine => Dehypoxanthine futalosine. Futalosine + H2O <=> Dehypoxanthine futalosine + Hypoxanthine (R08587, EC 3.2.2.26). Catalysed by futalosine hydrolase: E6C60_1147.
5) Dehypoxanthine futalosine => Cyclic dehypoxanthine futalosine. Dehypoxanthine futalosine + S-Adenosyl-L-methionine <=> Cyclic dehypoxanthine futalosine + 5'-Deoxyadenosine + L-Methionine (R08588, EC 1.21.98.1). Catalysed by cyclic dehypoxanthinyl futalosine synthase: E6C60_3163.
6) Cyclic dehypoxanthine futalosine => 1,4-Dihydroxy-6-naphthoate. Cyclic dehypoxanthine futalosine <=> 1,4-Dihydroxy-6-naphthoate + Glycerone (R08589, EC 4.1.99.29). Catalysed by 5,8-dihydroxy-2-naphthoate synthase: E6C60_1146.

Further reactions
  4-Hydroxybenzoate + all-trans-Polyprenyl diphosphate => 4-Hydroxy-3-polyprenylbenzoate. all-trans-Polyprenyl diphosphate + 4-Hydroxybenzoate <=> 4-Hydroxy-3-polyprenylbenzoate + Diphosphate (R05000, EC 2.5.1.39). Catalysed by 4-hydroxybenzoate polyprenyltransferase: E6C60_1845.
  2-Methoxy-6-all-trans-polyprenyl-1,4-benzoquinol => 5-Methoxy-2-methyl-3-(all-trans-polyprenyl)benzene-1,4-diol. S-Adenosyl-L-methionine + 2-Methoxy-6-all-trans-polyprenyl-1,4-benzoquinol <=> S-Adenosyl-L-homocysteine + 5-Methoxy-2-methyl-3-(all-trans-polyprenyl)benzene-1,4-diol (R09737, EC 2.1.1.201). Catalysed by demethylmenaquinone methyltransferase / 2-methoxy-6-polyprenyl-1,4-benzoquinol methylase: E6C60_1844.
  Demethylmenaquinol => Menaquinol. Demethylmenaquinol + S-Adenosyl-L-methionine <=> Menaquinol + S-Adenosyl-L-homocysteine (R09736, EC 2.1.1.163). Catalysed by demethylmenaquinone methyltransferase / 2-methoxy-6-polyprenyl-1,4-benzoquinol methylase: E6C60_1844.
  4-Hydroxy-3-polyprenylbenzoate => 2-Polyprenylphenol. 2-Polyprenylphenol + CO2 <=> 4-Hydroxy-3-polyprenylbenzoate (R04985, EC 4.1.1.98). Catalysed by 4-hydroxy-3-polyprenylbenzoate decarboxylase: E6C60_2136; flavin prenyltransferase: E6C60_1846.
  2-Polyprenyl-6-methoxy-1,4-benzoquinone + S-Adenosyl-L-methionine <=> 2-Polyprenyl-3-methyl-6-methoxy-1,4-benzoquinone + S-Adenosyl-L-homocysteine (R08774). Catalysed by demethylmenaquinone methyltransferase / 2-methoxy-6-polyprenyl-1,4-benzoquinol methylase: E6C60_1844.
